# Pantothenate and CoA biosynthesis - Thermococcus thioreducens
KEGG pathway ttd00770
Organism: Thermococcus thioreducens (Prokaryotes > Archaea > Methanobacteriota > Thermococcus)
Derived from the reference map by orthology, which does not show that the pathway is active here.
Only part of this genome's gene assignments is listed here.
Class: Metabolism > Metabolism of cofactors and vitamins

Coenzyme A biosynthesis, archaea, 2-oxoisovalerate => 4-phosphopantoate => CoA (module M00914, complete in this genome)
1. 3-Methyl-2-oxobutanoic acid => 2-Dehydropantoate. 5,10-Methylenetetrahydrofolate + 3-Methyl-2-oxobutanoic acid + H2O <=> Tetrahydrofolate + 2-Dehydropantoate (R01226, EC 2.1.2.11). Catalysed by 3-methyl-2-oxobutanoate hydroxymethyltransferase: A3L14_06310.
2. 2-Dehydropantoate <=> (R)-Pantoate. (R)-Pantoate + NADP+ <=> 2-Dehydropantoate + NADPH + H+ (R02472, EC 1.1.1.169). Catalysed by 2-dehydropantoate 2-reductase: A3L14_10520.
3. (R)-Pantoate => (R)-4-Phosphopantoate. ATP + (R)-Pantoate <=> ADP + (R)-4-Phosphopantoate (R09378, EC 2.7.1.169). Catalysed by pantoate kinase: A3L14_10845.
4. (R)-4-Phosphopantoate => D-4'-Phosphopantothenate. ATP + (R)-4-Phosphopantoate + beta-Alanine <=> AMP + Diphosphate + D-4'-Phosphopantothenate (R09379, EC 6.3.2.36). Catalysed by 4-phosphopantoate---beta-alanine ligase: A3L14_09940.
5. D-4'-Phosphopantothenate => (R)-4'-Phosphopantothenoyl-L-cysteine. CTP + D-4'-Phosphopantothenate + L-Cysteine <=> CMP + Diphosphate + (R)-4'-Phosphopantothenoyl-L-cysteine (R04231, EC 6.3.2.5). Catalysed by phosphopantothenoylcysteine decarboxylase / phosphopantothenate---cysteine ligase: A3L14_06745.
6. (R)-4'-Phosphopantothenoyl-L-cysteine => Pantetheine 4'-phosphate. (R)-4'-Phosphopantothenoyl-L-cysteine <=> Pantetheine 4'-phosphate + CO2 (R03269, EC 4.1.1.36). Catalysed by phosphopantothenoylcysteine decarboxylase / phosphopantothenate---cysteine ligase: A3L14_06745.
7. Pantetheine 4'-phosphate <=> Dephospho-CoA. ATP + Pantetheine 4'-phosphate <=> Diphosphate + Dephospho-CoA (R03035, EC 2.7.7.3). Catalysed by pantetheine-phosphate adenylyltransferase: A3L14_00075.
8. Dephospho-CoA => CoA. GTP + Dephospho-CoA <=> GDP + CoA (R12608, EC 2.7.1.237). Catalysed by GTP-dependent dephospho-CoA kinase: A3L14_01535.

Further reactions
L-Aspartate => beta-Alanine. L-Aspartate <=> beta-Alanine + CO2 (R00489, EC 4.1.1.11). Catalysed by tyrosine decarboxylase / aspartate 1-decarboxylase: A3L14_00490.
Dephospho-CoA => CoA. ATP + Dephospho-CoA <=> ADP + CoA (R00130, EC 2.7.1.24). Catalysed by dephospho-CoA kinase: A3L14_10345.
Pyruvate => (S)-2-Acetolactate. (S)-2-Acetolactate + CO2 <=> 2 Pyruvate (R00226, EC 2.2.1.6). Catalysed by acetolactate synthase I/III small subunit: A3L14_09455.
3-Ureidopropionate => beta-Alanine. 3-Ureidopropionate + H2O <=> beta-Alanine + CO2 + Ammonia (R00905, EC 3.5.1.6). Catalysed by beta-ureidopropionase: A3L14_01645.

Modules complete in this genome
Coenzyme A biosynthesis, archaea, 2-oxoisovalerate => 4-phosphopantoate => CoA (M00914)
